Target: Timmdc1
Organism: Rattus norvegicus (translated from human by orthology)
Identifier: Q6AY94
Protein name: Complex I assembly factor TIMMDC1, mitochondrial

Regulation collected from pathway and interaction resources:
- Esr1 induces transcription of Timmdc1 [HTRI, HTRIdb, DoRothEA confidence D; PMID 20034404]
- Binding partners, no direction known: A6JZT7 [HINT, HuRI, IntAct; PMID 33961781, 32296183]